RNA degradation - Rhizobium acidisoli
KEGG pathway rad03018
Organism: Rhizobium acidisoli (Prokaryotes > Bacteria > Alphaproteobacteria > Rhizobium)
The steps and any description are KEGG's general ones. This genome's genes are matched to them by orthology.
Class: Genetic Information Processing > Folding, sorting and degradation

The correct processing, quality control and turnover of cellular RNA molecules are critical to many aspects in the expression of genetic information. In eukaryotes, two major pathways of mRNA decay exist and both pathways are initiated by poly(A) shortening of the mRNA. In the 5' to 3' pathway, this is followed by decapping which then permits the 5' to 3' exonucleolytic degradation of transcripts. In the 3' to 5' pathway, the exosome, a large multisubunit complex, plays a key role. The exosome exists in archaeal cells, too. In bacteria, endoribonuclease E, a key enzyme involved in RNA decay and processing, organizes a protein complex called degradosome. RNase E or R interacts with the phosphate-dependent exoribonuclease polynucleotide phosphorylase, DEAD-box helicases, and additional factors in the RNA-degrading complex.

[Genes]
CO657_19985: RNA pyrophosphohydrolase [K08311; EC 3.6.1.-]
CO657_06550: ribonuclease E/G [K08300; EC 3.1.26.12]
CO657_08160: phosphopyruvate hydratase [K01689; EC 4.2.1.11]
pnp (CO657_20940): polyribonucleotide nucleotidyltransferase [K00962; EC 2.7.7.8]
CO657_14850: DEAD/DEAH box helicase [K11927; EC 5.6.2.7]
rnr (CO657_06510): ribonuclease R [K12573; EC 3.1.13.1]
CO657_09165: DEAD/DEAH box helicase [K05592; EC 5.6.2.7]
recQ (CO657_13815): DNA helicase RecQ [K03654; EC 5.6.2.4]
CO657_20215: transcription termination factor Rho [K03628]
CO657_06420: ribonuclease J [K12574; EC 3.1.-.-]
dnaK (CO657_10395): molecular chaperone DnaK [K04043]
dnaK (CO657_21120): molecular chaperone DnaK [K04043]
groL (CO657_02460): chaperonin GroEL [K04077; EC 5.6.1.7]
groL (CO657_30770): chaperonin GroEL [K04077; EC 5.6.1.7]
CO657_08280: RNA chaperone Hfq [K03666]
CO657_05820: RNA degradosome polyphosphate kinase [K00937; EC 2.7.4.1]
ppk2 (CO657_34665): polyphosphate kinase 2 [K22468; EC 2.7.4.34]
ppk2 (CO657_00840): polyphosphate kinase 2 [K22468; EC 2.7.4.34]
ppk2 (CO657_20840): polyphosphate kinase 2 [K22468; EC 2.7.4.34]
CO657_14260: CCA tRNA nucleotidyltransferase [K00970; EC 2.7.7.19]
